Pathway: Fatty acid biosynthesis - Pseudochaenichthys georgianus (South Georgia icefish)
KEGG pathway pgeo00061
Organism: Pseudochaenichthys georgianus (South Georgia icefish) (Eukaryotes > Animals > Fishes > other Teleostei)
Projected from a reference pathway through KEGG orthologs, so not all of it need apply to this organism.
Class: Metabolism > Lipid metabolism

Fatty acid biosynthesis, elongation (module M00083, complete in this genome)
(1) Acetyl-[acyl-carrier protein] + Malonyl-[acyl-carrier protein] => Acetoacetyl-[acp]. Acetyl-[acyl-carrier protein] + Malonyl-[acyl-carrier protein] <=> Acetoacetyl-[acp] + CO2 + Acyl-carrier protein (R04355, EC 2.3.1.179, 2.3.1.85). Catalysed by fatty acid synthase, animal type: fasn (117465046); 3-oxoacyl-[acyl-carrier-protein] synthase II: oxsm (117440684).
(2) Acetoacetyl-[acp] <=> (3R)-3-Hydroxybutanoyl-[acyl-carrier protein]. (3R)-3-Hydroxybutanoyl-[acyl-carrier protein] + NADP+ <=> Acetoacetyl-[acp] + NADPH + H+ (R04533, EC 2.3.1.85, 1.1.1.-). Catalysed by fatty acid synthase, animal type: fasn; carbonyl reductase 4 / 3-oxoacyl-[acyl-carrier protein] reductase beta subunit: cbr4 (117442703).
(3) (3R)-3-Hydroxybutanoyl-[acyl-carrier protein] <=> But-2-enoyl-[acyl-carrier protein]. (3R)-3-Hydroxybutanoyl-[acyl-carrier protein] <=> But-2-enoyl-[acyl-carrier protein] + H2O (R04428, EC 2.3.1.85, 4.2.1.-). Catalysed by fatty acid synthase, animal type: fasn; 3-hydroxyacyl-thioester dehydratase, animal type: rpp14 (117446517).
(4) But-2-enoyl-[acyl-carrier protein] <=> Butyryl-[acp]. Butyryl-[acp] + NADP+ <=> But-2-enoyl-[acyl-carrier protein] + NADPH + H+ (R04430, EC 2.3.1.85, 1.3.1.-). Catalysed by fatty acid synthase, animal type: fasn; mitochondrial enoyl-[acyl-carrier protein] reductase / trans-2-enoyl-CoA reductase: mecr (117461197).
(5) Butyryl-[acp] + Malonyl-[acyl-carrier protein] => 3-Oxohexanoyl-[acp]. Butyryl-[acp] + Malonyl-[acyl-carrier protein] <=> 3-Oxohexanoyl-[acp] + CO2 + Acyl-carrier protein (R04952, EC 2.3.1.179, 2.3.1.85). Catalysed by fatty acid synthase, animal type: fasn; 3-oxoacyl-[acyl-carrier-protein] synthase II: oxsm.
(6) 3-Oxohexanoyl-[acp] <=> (3R)-3-Hydroxyhexanoyl-[acyl-carrier protein]. (3R)-3-Hydroxyhexanoyl-[acyl-carrier protein] + NADP+ <=> 3-Oxohexanoyl-[acp] + NADPH + H+ (R04953, EC 2.3.1.85, 1.1.1.-). Catalysed by fatty acid synthase, animal type: fasn; carbonyl reductase 4 / 3-oxoacyl-[acyl-carrier protein] reductase beta subunit: cbr4.
(7) (3R)-3-Hydroxyhexanoyl-[acyl-carrier protein] <=> trans-Hex-2-enoyl-[acp]. (3R)-3-Hydroxyhexanoyl-[acyl-carrier protein] <=> trans-Hex-2-enoyl-[acp] + H2O (R04954, EC 2.3.1.85, 4.2.1.-). Catalysed by fatty acid synthase, animal type: fasn; 3-hydroxyacyl-thioester dehydratase, animal type: rpp14.
(8) trans-Hex-2-enoyl-[acp] <=> Hexanoyl-[acp]. Hexanoyl-[acp] + NADP+ <=> trans-Hex-2-enoyl-[acp] + NADPH + H+ (R04956, EC 2.3.1.85, 1.3.1.-). Catalysed by fatty acid synthase, animal type: fasn; mitochondrial enoyl-[acyl-carrier protein] reductase / trans-2-enoyl-CoA reductase: mecr.
(9) Hexanoyl-[acp] + Malonyl-[acyl-carrier protein] => 3-Oxooctanoyl-[acp]. Hexanoyl-[acp] + Malonyl-[acyl-carrier protein] <=> 3-Oxooctanoyl-[acp] + CO2 + Acyl-carrier protein (R04957, EC 2.3.1.179, 2.3.1.85). Catalysed by fatty acid synthase, animal type: fasn; 3-oxoacyl-[acyl-carrier-protein] synthase II: oxsm.
(10) 3-Oxooctanoyl-[acp] <=> (3R)-3-Hydroxyoctanoyl-[acyl-carrier protein]. (3R)-3-Hydroxyoctanoyl-[acyl-carrier protein] + NADP+ <=> 3-Oxooctanoyl-[acp] + NADPH + H+ (R04536, EC 2.3.1.85, 1.1.1.-). Catalysed by fatty acid synthase, animal type: fasn; carbonyl reductase 4 / 3-oxoacyl-[acyl-carrier protein] reductase beta subunit: cbr4.
(11) (3R)-3-Hydroxyoctanoyl-[acyl-carrier protein] <=> trans-Oct-2-enoyl-[acp]. (3R)-3-Hydroxyoctanoyl-[acyl-carrier protein] <=> trans-Oct-2-enoyl-[acp] + H2O (R04537, EC 2.3.1.85, 4.2.1.-). Catalysed by fatty acid synthase, animal type: fasn; 3-hydroxyacyl-thioester dehydratase, animal type: rpp14.
(12) trans-Oct-2-enoyl-[acp] <=> Octanoyl-[acp]. Octanoyl-[acp] + NADP+ <=> trans-Oct-2-enoyl-[acp] + NADPH + H+ (R04959, EC 2.3.1.85, 1.3.1.-). Catalysed by fatty acid synthase, animal type: fasn; mitochondrial enoyl-[acyl-carrier protein] reductase / trans-2-enoyl-CoA reductase: mecr.
(13) Octanoyl-[acp] + Malonyl-[acyl-carrier protein] => 3-Oxodecanoyl-[acp]. Octanoyl-[acp] + Malonyl-[acyl-carrier protein] <=> 3-Oxodecanoyl-[acp] + CO2 + Acyl-carrier protein (R04960, EC 2.3.1.179, 2.3.1.85). Catalysed by fatty acid synthase, animal type: fasn; 3-oxoacyl-[acyl-carrier-protein] synthase II: oxsm.
(14) 3-Oxodecanoyl-[acp] <=> (3R)-3-Hydroxydecanoyl-[acyl-carrier protein]. (3R)-3-Hydroxydecanoyl-[acyl-carrier protein] + NADP+ <=> 3-Oxodecanoyl-[acp] + NADPH (R04534, EC 2.3.1.85, 1.1.1.-). Catalysed by fatty acid synthase, animal type: fasn; carbonyl reductase 4 / 3-oxoacyl-[acyl-carrier protein] reductase beta subunit: cbr4.
(15) (3R)-3-Hydroxydecanoyl-[acyl-carrier protein] <=> trans-Dec-2-enoyl-[acp]. (3R)-3-Hydroxydecanoyl-[acyl-carrier protein] <=> trans-Dec-2-enoyl-[acp] + H2O (R04535, EC 2.3.1.85, 4.2.1.-). Catalysed by fatty acid synthase, animal type: fasn; 3-hydroxyacyl-thioester dehydratase, animal type: rpp14.
(16) trans-Dec-2-enoyl-[acp] <=> Decanoyl-[acp]. Decanoyl-[acp] + NADP+ <=> trans-Dec-2-enoyl-[acp] + NADPH + H+ (R04962, EC 2.3.1.85, 1.3.1.-). Catalysed by fatty acid synthase, animal type: fasn; mitochondrial enoyl-[acyl-carrier protein] reductase / trans-2-enoyl-CoA reductase: mecr.
(17) Decanoyl-[acp] + Malonyl-[acyl-carrier protein] => 3-Oxododecanoyl-[acp]. Decanoyl-[acp] + Malonyl-[acyl-carrier protein] <=> 3-Oxododecanoyl-[acp] + CO2 + Acyl-carrier protein (R04963, EC 2.3.1.179, 2.3.1.85). Catalysed by fatty acid synthase, animal type: fasn; 3-oxoacyl-[acyl-carrier-protein] synthase II: oxsm.
(18) 3-Oxododecanoyl-[acp] <=> (3R)-3-Hydroxydodecanoyl-[acyl-carrier protein]. (3R)-3-Hydroxydodecanoyl-[acyl-carrier protein] + NADP+ <=> 3-Oxododecanoyl-[acp] + NADPH + H+ (R04964, EC 2.3.1.85, 1.1.1.-). Catalysed by fatty acid synthase, animal type: fasn; carbonyl reductase 4 / 3-oxoacyl-[acyl-carrier protein] reductase beta subunit: cbr4.
(19) (3R)-3-Hydroxydodecanoyl-[acyl-carrier protein] <=> trans-Dodec-2-enoyl-[acp]. (3R)-3-Hydroxydodecanoyl-[acyl-carrier protein] <=> trans-Dodec-2-enoyl-[acp] + H2O (R04965, EC 2.3.1.85, 4.2.1.-). Catalysed by fatty acid synthase, animal type: fasn; 3-hydroxyacyl-thioester dehydratase, animal type: rpp14.
(20) trans-Dodec-2-enoyl-[acp] <=> Dodecanoyl-[acyl-carrier protein]. Dodecanoyl-[acyl-carrier protein] + NADP+ <=> trans-Dodec-2-enoyl-[acp] + NADPH + H+ (R04725, EC 2.3.1.85, 1.3.1.-). Catalysed by fatty acid synthase, animal type: fasn; mitochondrial enoyl-[acyl-carrier protein] reductase / trans-2-enoyl-CoA reductase: mecr.
(21) Dodecanoyl-[acyl-carrier protein] + Malonyl-[acyl-carrier protein] => 3-Oxotetradecanoyl-[acp]. Dodecanoyl-[acyl-carrier protein] + Malonyl-[acyl-carrier protein] <=> 3-Oxotetradecanoyl-[acp] + CO2 + Acyl-carrier protein (R04726, EC 2.3.1.179, 2.3.1.85). Catalysed by fatty acid synthase, animal type: fasn; 3-oxoacyl-[acyl-carrier-protein] synthase II: oxsm.
(22) 3-Oxotetradecanoyl-[acp] <=> (3R)-3-Hydroxytetradecanoyl-[acyl-carrier protein]. (3R)-3-Hydroxytetradecanoyl-[acyl-carrier protein] + NADP+ <=> 3-Oxotetradecanoyl-[acp] + NADPH + H+ (R04566, EC 2.3.1.85, 1.1.1.-). Catalysed by fatty acid synthase, animal type: fasn; carbonyl reductase 4 / 3-oxoacyl-[acyl-carrier protein] reductase beta subunit: cbr4.
(23) (3R)-3-Hydroxytetradecanoyl-[acyl-carrier protein] <=> trans-Tetradec-2-enoyl-[acp]. (3R)-3-Hydroxytetradecanoyl-[acyl-carrier protein] <=> trans-Tetradec-2-enoyl-[acp] + H2O (R04568, EC 2.3.1.85, 4.2.1.-). Catalysed by fatty acid synthase, animal type: fasn; 3-hydroxyacyl-thioester dehydratase, animal type: rpp14.
(24) trans-Tetradec-2-enoyl-[acp] <=> Tetradecanoyl-[acp]. Tetradecanoyl-[acp] + NADP+ <=> trans-Tetradec-2-enoyl-[acp] + NADPH + H+ (R04967, EC 2.3.1.85, 1.3.1.-). Catalysed by fatty acid synthase, animal type: fasn; mitochondrial enoyl-[acyl-carrier protein] reductase / trans-2-enoyl-CoA reductase: mecr.
(25) Tetradecanoyl-[acp] + Malonyl-[acyl-carrier protein] => 3-Oxohexadecanoyl-[acp]. Tetradecanoyl-[acp] + Malonyl-[acyl-carrier protein] <=> 3-Oxohexadecanoyl-[acp] + CO2 + Acyl-carrier protein (R04968, EC 2.3.1.179, 2.3.1.85). Catalysed by fatty acid synthase, animal type: fasn; 3-oxoacyl-[acyl-carrier-protein] synthase II: oxsm.
(26) 3-Oxohexadecanoyl-[acp] <=> (3R)-3-Hydroxypalmitoyl-[acyl-carrier protein]. (3R)-3-Hydroxypalmitoyl-[acyl-carrier protein] + NADP+ <=> 3-Oxohexadecanoyl-[acp] + NADPH + H+ (R04543, EC 2.3.1.85, 1.1.1.-). Catalysed by fatty acid synthase, animal type: fasn; carbonyl reductase 4 / 3-oxoacyl-[acyl-carrier protein] reductase beta subunit: cbr4.
(27) (3R)-3-Hydroxypalmitoyl-[acyl-carrier protein] <=> trans-Hexadec-2-enoyl-[acp]. (3R)-3-Hydroxypalmitoyl-[acyl-carrier protein] <=> trans-Hexadec-2-enoyl-[acp] + H2O (R04544, EC 2.3.1.85, 4.2.1.-). Catalysed by fatty acid synthase, animal type: fasn; 3-hydroxyacyl-thioester dehydratase, animal type: rpp14.
(28) trans-Hexadec-2-enoyl-[acp] <=> Hexadecanoyl-[acp]. Hexadecanoyl-[acp] + NADP+ <=> trans-Hexadec-2-enoyl-[acp] + NADPH + H+ (R04970, EC 2.3.1.85, 1.3.1.-). Catalysed by fatty acid synthase, animal type: fasn; mitochondrial enoyl-[acyl-carrier protein] reductase / trans-2-enoyl-CoA reductase: mecr.

Fatty acid biosynthesis, initiation (module M00082, complete in this genome)
(1) Acetyl-CoA <=> Malonyl-CoA. ATP + Acetyl-CoA + HCO3- <=> ADP + Orthophosphate + Malonyl-CoA (R00742, EC 6.4.1.2). Catalysed by acetyl-CoA carboxylase / biotin carboxylase 2: acacb (117452707); acetyl-CoA carboxylase / biotin carboxylase 1: acaca (117459012).
(2) Malonyl-CoA => Malonyl-[acyl-carrier protein]. Malonyl-CoA + Acyl-carrier protein <=> CoA + Malonyl-[acyl-carrier protein] (R01626, EC 2.3.1.39, 2.3.1.85). Catalysed by [acyl-carrier-protein] S-malonyltransferase: mcat (117439149); fatty acid synthase, animal type: fasn.
(3) From the substrate of step 1: Acetyl-CoA => Acetyl-[acyl-carrier protein]. Acetyl-CoA + Acyl-carrier protein <=> CoA + Acetyl-[acyl-carrier protein] (R01624, EC 2.3.1.85). Catalysed by fatty acid synthase, animal type: fasn.
(4) Acetyl-[acyl-carrier protein] + Malonyl-[acyl-carrier protein] => Acetoacetyl-[acp]. Reaction R04355 (fasn, oxsm), as in step 1 of module M00083.

Further reactions
Hexadecanoic acid => Palmitoyl-CoA. ATP + Hexadecanoic acid + CoA <=> AMP + Palmitoyl-CoA + Diphosphate (R01280, EC 6.2.1.3). Catalysed by long-chain-fatty-acid---CoA ligase: acsl1a (117447400), acsl2 (117451973), acsl4a (117453356), 117453830, acsl3a (117457871), acsl6 (117458335), acsl3b (117462229), acsl5 (117464913); long-chain-fatty-acid---CoA ligase: acsbg2 (117445398), acsbg1 (117448277), 117452285, 117452286.
Acyl-[acyl-carrier protein] + Malonyl-[acyl-carrier protein] => 3-Oxoacyl-[acyl-carrier protein]. Acyl-[acyl-carrier protein] + Malonyl-[acyl-carrier protein] <=> 3-Oxoacyl-[acyl-carrier protein] + CO2 + Acyl-carrier protein (R02768, EC 2.3.1.179). Catalysed by 3-oxoacyl-[acyl-carrier-protein] synthase II: oxsm.
3-Oxoacyl-[acyl-carrier protein] <=> (3R)-3-Hydroxyacyl-[acyl-carrier protein]. (3R)-3-Hydroxyacyl-[acyl-carrier protein] + NADP+ <=> 3-Oxoacyl-[acyl-carrier protein] + NADPH + H+ (R02767, EC 1.1.1.-). Catalysed by carbonyl reductase 4 / 3-oxoacyl-[acyl-carrier protein] reductase beta subunit: cbr4.
(3R)-3-Hydroxyacyl-[acyl-carrier protein] <=> trans-2,3-Dehydroacyl-[acyl-carrier protein]. (3R)-3-Hydroxyacyl-[acyl-carrier protein] <=> trans-2,3-Dehydroacyl-[acyl-carrier protein] + H2O (R10208, EC 4.2.1.-). Catalysed by 3-hydroxyacyl-thioester dehydratase, animal type: rpp14.
trans-2,3-Dehydroacyl-[acyl-carrier protein] <=> Acyl-[acyl-carrier protein]. Acyl-[acyl-carrier protein] + NADP+ <=> trans-2,3-Dehydroacyl-[acyl-carrier protein] + NADPH + H+ (R01404, EC 1.3.1.-). Catalysed by fatty acid synthase, animal type: fasn; mitochondrial enoyl-[acyl-carrier protein] reductase / trans-2-enoyl-CoA reductase: mecr.
Hexadecanoyl-[acp] + Malonyl-[acyl-carrier protein] => 3-Oxostearoyl-[acp]. Hexadecanoyl-[acp] + Malonyl-[acyl-carrier protein] <=> 3-Oxostearoyl-[acp] + Acyl-carrier protein + CO2 (R07762, EC 2.3.1.179). Catalysed by 3-oxoacyl-[acyl-carrier-protein] synthase II: oxsm.
Octanoyl-[acp] => Octanoic acid. Octanoyl-[acp] + H2O <=> Acyl-carrier protein + Octanoic acid (R08157, EC 3.1.2.21). Catalysed by medium-chain acyl-[acyl-carrier-protein] hydrolase: olah (117455010).
Decanoyl-[acp] => Decanoic acid. Decanoyl-[acp] + H2O <=> Acyl-carrier protein + Decanoic acid (R08158, EC 3.1.2.21). Catalysed by medium-chain acyl-[acyl-carrier-protein] hydrolase: olah.
Dodecanoyl-[acyl-carrier protein] => Dodecanoic acid. Dodecanoyl-[acyl-carrier protein] + H2O <=> Acyl-carrier protein + Dodecanoic acid (R04014, EC 3.1.2.21). Catalysed by medium-chain acyl-[acyl-carrier-protein] hydrolase: olah.
Tetradecanoyl-[acp] => Tetradecanoic acid. Tetradecanoyl-[acp] + H2O <=> Acyl-carrier protein + Tetradecanoic acid (R08159, EC 3.1.2.14). Catalysed by fatty acid synthase, animal type: fasn.
Hexadecanoyl-[acp] => Hexadecanoic acid. Hexadecanoyl-[acp] + H2O <=> Acyl-carrier protein + Hexadecanoic acid (R01706, EC 2.3.1.85). Catalysed by fatty acid synthase, animal type: fasn.
Malonyl-CoA + Acetyl-CoA => Long-chain fatty acid. Acetyl-CoA + n Malonyl-CoA + 2n NADPH + 2n H+ <=> Long-chain fatty acid + n CO2 + 2n NADP+ + (n+1) CoA + n H2O (R05188, EC 2.3.1.85). Catalysed by fatty acid synthase, animal type: fasn.
Long-chain fatty acid => Long-chain acyl-CoA. ATP + Long-chain fatty acid + CoA <=> AMP + Diphosphate + Long-chain acyl-CoA (R00390, EC 6.2.1.3). Catalysed by long-chain-fatty-acid---CoA ligase: acsl1a, acsl2, acsl4a, 117453830, acsl3a, acsl6, acsl3b, acsl5; long-chain-fatty-acid---CoA ligase: acsbg2, acsbg1, 117452285, 117452286.
Malonate => Malonyl-CoA. ATP + Malonate + CoA <=> AMP + Diphosphate + Malonyl-CoA (R12300, EC 6.2.1.76, 6.2.1.-). Catalysed by malonyl-CoA/methylmalonyl-CoA synthetase: acsf3 (117444164).
Long-chain acyl-[acyl-carrier protein] => Long-chain fatty acid. Long-chain acyl-[acyl-carrier protein] + H2O <=> Acyl-carrier protein + Long-chain fatty acid (R12329, EC 3.1.2.21). Catalysed by medium-chain acyl-[acyl-carrier-protein] hydrolase: olah.

Other genes on the map
hsd17b8 (117455210): 17beta-estradiol 17-dehydrogenase / 3alpha(17beta)-hydroxysteroid dehydrogenase (NAD+) / 3-oxoacyl-[acyl-carrier protein] reductase alpha subunit [K13370; EC 1.1.1.62, 1.1.1.239]

Modules complete in this genome
beta-Oxidation, acyl-CoA synthesis (M00086)
Fatty acid biosynthesis, initiation (M00082)
Fatty acid biosynthesis, elongation (M00083)
Fatty acid biosynthesis in mitochondria, animals (M00873)
